A KEGG organism pathway
Organism: Abyssibius alkaniclasticus (Prokaryotes > Bacteria > Alphaproteobacteria > Abyssibius)
The steps and any description are KEGG's general ones. This genome's genes are matched to them by orthology.

## Genes
* nth (LGT41_0003195): endonuclease III [K10773; EC 3.2.2.-, 4.2.99.18]
* LGT41_0002280: A/G-specific adenine glycosylase [K03575; EC 3.2.2.31]
* mutM (LGT41_0003920): bifunctional DNA-formamidopyrimidine glycosylase/DNA-(apurinic or apyrimidinic site) lyase [K10563; EC 3.2.2.23, 4.2.99.18]
* LGT41_0011820: DNA-3-methyladenine glycosylase 2 family protein [K01247; EC 3.2.2.21]
* LGT41_0000680: DNA-3-methyladenine glycosylase I [K01246; EC 3.2.2.20]
* LGT41_0005905: uracil-DNA glycosylase [K21929; EC 3.2.2.27]
* LGT41_0004430: exodeoxyribonuclease III [K01142; EC 3.1.11.2]
* xth (LGT41_0009420): exodeoxyribonuclease III [K01142; EC 3.1.11.2]
* polA (LGT41_0003215): DNA polymerase I [K02335; EC 2.7.7.7]
* recJ (LGT41_0014895): single-stranded-DNA-specific exonuclease RecJ [K07462; EC 3.1.-.-]
* ligA (LGT41_0012105): NAD-dependent DNA ligase LigA [K01972; EC 6.5.1.2]

Name of this pathway: Base excision repair - Abyssibius alkaniclasticus
KEGG pathway aalk03410
Class: Genetic Information Processing > Replication and repair

Base excision repair (BER) is the predominant DNA damage repair pathway for the processing of small base lesions, derived from oxidation and alkylation damages. BER is normally defined as DNA repair initiated by lesion-specific DNA glycosylases and completed by either of the two sub-pathways: short-patch BER where only one nucleotide is replaced and long-patch BER where 2-13 nucleotides are replaced. Each sub-pathway of BER relies on the formation of protein complexes that assemble at the site of the DNA lesion and facilitate repair in a coordinated fashion. This process of complex formation appears to provide an increase in specificity and efficiency to the BER pathway, thereby facilitating the maintenance of genome integrity by preventing the accumulation of highly toxic repair intermediates.
